# Photosynthesis > photophosphorylation > photosystem II > PS-II complex > component PsbR

Organism: Trochodendron aralioides
Source: MapMan bin assignment (PLAZA 5.0)

Genes assigned to this bin (1):
- TAR627G0744

Identifier: 1.1.1.2.8
Parent bin: Photosynthesis > photophosphorylation > photosystem II > PS-II complex
